A KEGG organism pathway
Organism: Skermanella cutis (Prokaryotes > Bacteria > Alphaproteobacteria > Skermanella)
Genes are placed on KEGG's reference pathway by orthology. The organism may not use every step.

## Reaction sequence 1 (genes listed for only part of it)
Step 1: D-Erythrose 4-phosphate <=> 4-Phospho-D-erythronate. Reaction R01825. No gene is listed for this step.
Step 2: 4-Phospho-D-erythronate <=> 2-Oxo-3-hydroxy-4-phosphobutanoate. Reaction R04210. No gene is listed for this step.
Step 3: 2-Oxo-3-hydroxy-4-phosphobutanoate <=> O-Phospho-4-hydroxy-L-threonine. O-Phospho-4-hydroxy-L-threonine + 2-Oxoglutarate <=> 2-Oxo-3-hydroxy-4-phosphobutanoate + L-Glutamate (R05085, EC 2.6.1.52). Catalysed by phosphoserine aminotransferase: IGS68_15275.
Step 4: O-Phospho-4-hydroxy-L-threonine => 2-Amino-3-oxo-4-phosphonooxybutyrate. O-Phospho-4-hydroxy-L-threonine + NAD+ <=> 2-Amino-3-oxo-4-phosphonooxybutyrate + NADH + H+ (R05681, EC 1.1.1.262). Catalysed by 4-hydroxythreonine-4-phosphate dehydrogenase: pdxA (IGS68_18405).
Step 5: 2-Amino-3-oxo-4-phosphonooxybutyrate => 3-Amino-2-oxopropyl phosphate. 2-Amino-3-oxo-4-phosphonooxybutyrate <=> 3-Amino-2-oxopropyl phosphate + CO2 (R07406, EC 1.1.1.262). Catalysed by 4-hydroxythreonine-4-phosphate dehydrogenase: pdxA.
Step 6: 3-Amino-2-oxopropyl phosphate => Pyridoxine phosphate. 3-Amino-2-oxopropyl phosphate + 1-Deoxy-D-xylulose 5-phosphate <=> Pyridoxine phosphate + Orthophosphate + 2 H2O (R05838, EC 2.6.99.2). Catalysed by pyridoxine 5-phosphate synthase: IGS68_14560.
Step 7: Pyridoxine phosphate => Pyridoxal phosphate. Pyridoxine phosphate + Oxygen <=> Hydrogen peroxide + Pyridoxal phosphate (R00278, EC 1.4.3.5). Catalysed by pyridoxamine 5'-phosphate oxidase: pdxH (IGS68_18885).

## Further reactions
* O-Phospho-4-hydroxy-L-threonine => 4-Hydroxy-L-threonine. O-Phospho-4-hydroxy-L-threonine + H2O <=> 4-Hydroxy-L-threonine + Orthophosphate (R05086, EC 4.2.3.1). Catalysed by threonine synthase: IGS68_01675.
* Pyridoxal => Pyridoxal phosphate. ATP + Pyridoxal <=> ADP + Pyridoxal phosphate (R00174, EC 2.7.1.35). Catalysed by pyridoxine kinase: pdxY (IGS68_03925).
* Pyridoxine <=> Pyridoxal. Pyridoxine + Oxygen <=> Pyridoxal + Hydrogen peroxide (R01711, EC 1.4.3.5). Catalysed by pyridoxamine 5'-phosphate oxidase: pdxH.
* Pyridoxine => Pyridoxine phosphate. ATP + Pyridoxine <=> ADP + Pyridoxine phosphate (R01909, EC 2.7.1.35). Catalysed by pyridoxine kinase: pdxY.
* Pyridoxamine phosphate => Pyridoxal phosphate. Pyridoxamine phosphate + H2O + Oxygen <=> Pyridoxal phosphate + Ammonia + Hydrogen peroxide (R00277, EC 1.4.3.5). Catalysed by pyridoxamine 5'-phosphate oxidase: pdxH.
* Pyridoxamine <=> Pyridoxal. Pyridoxamine + H2O + Oxygen <=> Pyridoxal + Ammonia + Hydrogen peroxide (R01710, EC 1.4.3.5). Catalysed by pyridoxamine 5'-phosphate oxidase: pdxH.
* Pyridoxamine => Pyridoxamine phosphate. ATP + Pyridoxamine <=> ADP + Pyridoxamine phosphate (R02493, EC 2.7.1.35). Catalysed by pyridoxine kinase: pdxY.

The pathway described above: Vitamin B6 metabolism - Skermanella cutis
KEGG pathway skt00750
Class: Metabolism > Metabolism of cofactors and vitamins
